Organism: Lentilactobacillus farraginis DSM 18382 = JCM 14108. Proteins placed by automatic annotation (unreviewed entries).

Sub-pathway: (S)-3-hydroxy-3-methylglutaryl-CoA from (R)-mevalonate
Step 1 of 1: hydroxymethylglutaryl-CoA reductase (EC 1.1.1.88). Genes: FD41_GL002472 (X0PAF1)
  (R)-mevalonate + 2 NAD(+) + CoA = (3S)-3-hydroxy-3-methylglutaryl-CoA + 2 NADH + 2 H(+) [RHEA:14833]

Pathway: (R)-mevalonate degradation (metabolic intermediate metabolism) in Lentilactobacillus farraginis DSM 18382 = JCM 14108.
